Transport in Vagococcus lutrae LBD1
Subsystem of EMBL GEMs Vagococcus lutrae LBD1, a genome-scale metabolic model of Vagococcus lutrae LBD1. It holds 77 reactions and 78 genes.
The model file names no subsystems; reactions are grouped by the subsystem or pathway that their identifiers have in BiGG, VMH, KEGG or MetaCyc, so a group may be only a fragment of its pathway.

- H+ [extracellular space] + 2 Hydroxymethyl phenol [extracellular space] <-> H+ [cytosol] + 2 Hydroxymethyl phenol [cytosol]. 2  hydroxymethyl phenol transport inout via proton symport, no gene assigned.
- H+ [extracellular space] + 2-Phosphoglycolate [extracellular space] <-> 2-Phosphoglycolate [cytosol] + H+ [cytosol]. 2 Phosphoglycolate transport inout via proton symport, no gene assigned.
- 3'-AMP [extracellular space] + H+ [extracellular space] <-> H+ [cytosol] + 3'-AMP [cytosol]. 3  AMP transport inout via proton symport, no gene assigned.
- 3'-cmp [extracellular space] + H+ [extracellular space] <-> H+ [cytosol] + 3'-cmp [cytosol]. 3  CMP transport in via proton symport, no gene assigned.
- 3'-GMP [extracellular space] + H+ [extracellular space] <-> H+ [cytosol] + 3'-GMP [cytosol]. Guanosine 3  phsophate transport inout via proton symport, no gene assigned.
- 3'-UMP [extracellular space] + H+ [extracellular space] <-> H+ [cytosol] + 3'-UMP [cytosol]. 3  UMP transport in via proton symport, no gene assigned.
- 5-Methylthio-D-ribose [extracellular space] + H+ [extracellular space] <-> 5-Methylthio-D-ribose [cytosol] + H+ [cytosol]. 5 Methylthio D ribose transport inout via proton symport, no gene assigned.
- L Arabinitol [extracellular space] <-> L Arabinitol [cytosol]. L arabinitol transport via passive diffusion, no gene assigned.
- Putrescine [cytosol] + Agmatine [periplasm] <-> Agmatine [cytosol] + Putrescine [periplasm]. Agmatine/putrescine antiporter (periplasm), encoded by WP_023605399.1.
- ATP [cytosol] + H2O [cytosol] + L-Alanine [extracellular space] -> ADP [cytosol] + L-Alanine [cytosol] + H+ [cytosol] + Phosphate [cytosol]. L-alanine transport via ABC system, encoded by M2919_RS00160 and WP_023605707.1 and WP_023605708.1 and WP_023605709.1 and WP_023605710.1.
- L-Arabinose [extracellular space] + H+ [extracellular space] <-> L-Arabinose [cytosol] + H+ [cytosol]. L-arabinose transport via proton symport, no gene assigned.
- Phosphoenolpyruvate [cytosol] + Arbutin [extracellular space] -> Arbutin 6-phosphate [cytosol] + Pyruvate [cytosol]. Arbutin transport via PEPPyr PTS, encoded by WP_023605467.1 and M2919_RS09380 and WP_023606431.1.
- Beta-Alanine [extracellular space] + H+ [extracellular space] -> Beta-Alanine [cytosol] + H+ [cytosol]. Beta Alanine transport in via proton symport, no gene assigned.
- ATP [cytosol] + Calcium [cytosol] + H2O [cytosol] -> ADP [cytosol] + H+ [cytosol] + Phosphate [cytosol] + Calcium [extracellular space]. Calcium efflux  via ABC system (EC 3.6.3, 3.6.3.8), encoded by WP_023607081.1.
- ATP [cytosol] + Cadmium [cytosol] + H2O [cytosol] -> ADP [cytosol] + H+ [cytosol] + Phosphate [cytosol] + Cadmium [extracellular space]. Cadmium transport out via ABC system (EC 3.6.3.46), encoded by WP_023606652.1 or WP_038100530.1.
- Phosphoenolpyruvate [cytosol] + Cellobiose [extracellular space] -> Pyruvate [periplasm] + 6pgg c [cytosol]. Cellobiose transport via PEP:Pyr PTS, encoded by WP_023606859.1.
- ATP [cytosol] + H2O [cytosol] + Choline [extracellular space] -> ADP [cytosol] + Choline [cytosol] + H+ [cytosol] + Phosphate [cytosol]. Choline transport via ABC system, encoded by (WP_023606638.1 and WP_023606639.1 and WP_023606640.1 and WP_023606641.1) or (WP_023606639.1 and WP_023606640.1 and WP_023606641.1 and phnE).
- ATP [cytosol] + H2O [cytosol] + Choline sulfate [extracellular space] -> ADP [cytosol] + H+ [cytosol] + Phosphate [cytosol] + Choline sulfate [cytosol]. Choline sulfate transport in via ABC system, encoded by WP_023606638.1 and WP_023606639.1 and WP_023606640.1 and WP_023606641.1.
- ATP [cytosol] + H2O [cytosol] + Co2+ [extracellular space] -> ADP [cytosol] + Co2+ [cytosol] + H+ [cytosol] + Phosphate [cytosol]. Cobalt transport via ABC system, encoded by M2919_RS06935 and M2919_RS06940 and M2919_RS06945.
- ATP [cytosol] + H2O [cytosol] + L-Carnitine [extracellular space] -> ADP [cytosol] + L-Carnitine [cytosol] + H+ [cytosol] + Phosphate [cytosol]. L-carnitine transport via ABC system, encoded by (WP_023606638.1 and WP_023606639.1 and WP_023606640.1 and WP_023606641.1) or (WP_023606639.1 and WP_023606640.1 and WP_023606641.1 and phnE).
- Cytosine [extracellular space] + H+ [extracellular space] -> Cytosine [cytosol] + H+ [cytosol]. Cytosine transport in via proton symport, no gene assigned.
- ATP [cytosol] + Cu2+ [cytosol] + H2O [cytosol] -> ADP [cytosol] + H+ [cytosol] + Phosphate [cytosol] + Cu2+ [extracellular space]. Copper export via ATPase (EC 3.6.3.4), encoded by WP_023605557.1.
- Dodecanoate (n-C12:0) [periplasm] + H+ [periplasm] -> Dodecanoate (n-C12:0) [cytosol] + H+ [cytosol]. Dodecanoate transport via proton symport, no gene assigned.
- H+ [extracellular space] + Dextrin [extracellular space] -> H+ [cytosol] + Dextrin [cytosol]. Dextrin transport in via proton symport, no gene assigned.
- ATP [cytosol] + H2O [cytosol] + Cys-Gly [extracellular space] -> ADP [cytosol] + Cys-Gly [cytosol] + H+ [cytosol] + Phosphate [cytosol]. Dipeptide transport via ABC system  cgly, encoded by opp3b and WP_023606518.1 and WP_023606519.1 and WP_023606521.1.
- ATP [cytosol] + H2O [cytosol] + Fe2+ [extracellular space] -> ADP [cytosol] + Fe2+ [cytosol] + H+ [cytosol] + Phosphate [cytosol]. Iron (II) transport via ABC system, encoded by WP_023605485.1 or obgE or WP_023606662.1 or (WP_023605485.1 and WP_023605486.1).
- Fe3+ [extracellular space] -> Fe3+ [cytosol]. Ferric iron uptake, plasma membrane, no gene assigned.
- H+ [extracellular space] + Folate [extracellular space] <-> H+ [cytosol] + Folate [cytosol]. Folate transport via proton simport, no gene assigned.
- Formate [extracellular space] + H+ [extracellular space] -> Formate [cytosol] + H+ [cytosol]. Formate transport in via proton symport, encoded by WP_023606462.1.
- Phosphoenolpyruvate [cytosol] + D-Fructose [extracellular space] -> D-Fructose 1-phosphate [cytosol] + Pyruvate [cytosol]. D-fructose transport via PEP:Pyr PTS, encoded by WP_023606730.1 or (M2919_RS09380 and WP_023606431.1 and WP_023606730.1).
- ATP [cytosol] + H2O [cytosol] + Gamma-butyrobetaine [extracellular space] -> ADP [cytosol] + Gamma-butyrobetaine [cytosol] + H+ [cytosol] + Phosphate [cytosol]. Gamma butyrobetaine transport in via ABC system, encoded by WP_023606638.1 and WP_023606639.1 and WP_023606640.1 and WP_023606641.1.
- Phosphoenolpyruvate [cytosol] + D-Glucose [extracellular space] -> D-Glucose 6-phosphate [cytosol] + Pyruvate [cytosol]. D-glucose transport via PEP:Pyr PTS, encoded by WP_023605846.1 and M2919_RS09380 and WP_023606431.1.
- ATP [cytosol] + H2O [cytosol] + L-Glutamine [extracellular space] -> ADP [cytosol] + L-Glutamine [cytosol] + H+ [cytosol] + Phosphate [cytosol]. L-glutamine transport via ABC system (EC 3.6.3.21), encoded by M2919_RS01670 and WP_023606227.1 and WP_023606228.1 and M2919_RS01685.
- ATP [cytosol] + H2O [cytosol] + L-Glutamate [extracellular space] -> ADP [cytosol] + L-Glutamate [cytosol] + H+ [cytosol] + Phosphate [cytosol]. L-glutamate transport via ABC system (EC 3.6.3.21), encoded by WP_023605414.1 and WP_023605415.1.
- ATP [cytosol] + H2O [cytosol] + Glycine betaine [extracellular space] -> ADP [cytosol] + Glycine betaine [cytosol] + H+ [cytosol] + Phosphate [cytosol]. Glycine betaine transport via ABC system, encoded by (WP_023606299.1 and WP_023606300.1) or (WP_023606638.1 and WP_023606639.1 and WP_023606640.1 and WP_023606641.1) or (WP_023606639.1 and WP_023606640.1 and WP_023606641.1 and phnE).
- Glycine betaine [extracellular space] + H+ [extracellular space] <-> Glycine betaine [cytosol] + H+ [cytosol]. Glycine betaine transport via proton symport, reversible, no gene assigned.
- Glycerol [extracellular space] -> Glycerol [cytosol]. Glycerol transport via uniport (facilitated diffusion), encoded by WP_023606790.1.
- H+ [periplasm] + Hexadecanoate (n-C16:0) [periplasm] -> H+ [cytosol] + Hexadecanoate (n-C16:0) [cytosol]. Hexadecanoate transport via proton symport, encoded by WP_023606077.1.
- H+ [extracellular space] + 4-Hydroxyphenylacetate [extracellular space] <-> H+ [cytosol] + 4-Hydroxyphenylacetate [cytosol]. Ydroxyphenylacetate transport in via proton symporter, no gene assigned.
- H+ [extracellular space] + Hydroquinone [extracellular space] <-> H+ [cytosol] + Hydroquinone [cytosol]. Hydroquinone transport inout via proton symport, no gene assigned.
- ATP [cytosol] + H2O [cytosol] + L-Isoleucine [extracellular space] -> ADP [cytosol] + H+ [cytosol] + L-Isoleucine [cytosol] + Phosphate [cytosol]. L-isoleucine transport via ABC system, encoded by M2919_RS00160 and WP_023605707.1 and WP_023605708.1 and WP_023605709.1 and WP_023605710.1.
- H+ [extracellular space] + L-Isoleucine [extracellular space] <-> H+ [cytosol] + L-Isoleucine [cytosol]. L isoleucine reversible transport via proton symport, encoded by WP_023605999.1.
- H+ [extracellular space] + Myo-Inositol [extracellular space] <-> H+ [cytosol] + Myo-Inositol [cytosol]. Inositol transport in via proton symport, encoded by WP_084207184.1.
- Phosphoenolpyruvate [cytosol] + Lactose [extracellular space] -> Pyruvate [cytosol] + Lactose-6-phosphate [cytosol]. Lactose transport via PEP:Pyr PTS, no gene assigned.
- ATP [cytosol] + H2O [cytosol] + L-Leucine [extracellular space] -> ADP [cytosol] + H+ [cytosol] + L-Leucine [cytosol] + Phosphate [cytosol]. L-leucine transport via ABC system, encoded by M2919_RS00160 and WP_023605707.1 and WP_023605708.1 and WP_023605709.1 and WP_023605710.1.
- H+ [extracellular space] + L-Leucine [extracellular space] <-> H+ [cytosol] + L-Leucine [cytosol]. L leucine reversible transport via proton symport, encoded by WP_023605999.1.
- ATP [cytosol] + H2O [cytosol] + Maltose [extracellular space] -> ADP [cytosol] + H+ [cytosol] + Maltose [cytosol] + Phosphate [cytosol]. Maltose transport via ABC system (EC 3.6.3.19), encoded by WP_023606190.1 and WP_023606191.1 and WP_023606192.1.
- ATP [cytosol] + H2O [cytosol] + Maltoheptaose [extracellular space] -> ADP [cytosol] + H+ [cytosol] + Maltoheptaose [cytosol] + Phosphate [cytosol]. MALTHPabc, no gene assigned.
- Phosphoenolpyruvate [cytosol] + Maltose [extracellular space] -> Maltose 6'-phosphate [cytosol] + Pyruvate [cytosol]. Maltose transport via PEP:Pyr PTS, no gene assigned.
- ATP [cytosol] + H2O [cytosol] + L-Methionine [extracellular space] -> ADP [cytosol] + H+ [cytosol] + L-Methionine [cytosol] + Phosphate [cytosol]. L-methionine transport via ABC system, encoded by (WP_023605401.1 and WP_023605402.1 and WP_023606459.1) or (WP_023605799.1 and M2919_RS01115 and WP_023605801.1).
- ATP [cytosol] + H2O [cytosol] + L Methionine S oxide [extracellular space] -> ADP [cytosol] + H+ [cytosol] + Phosphate [cytosol] + L Methionine S oxide [cytosol]. L methionine S oxide transport via ABC system, encoded by WP_023605799.1 and M2919_RS01115 and WP_023605801.1.
- ATP [cytosol] + H2O [cytosol] + Magnesium [extracellular space] -> ADP [cytosol] + H+ [cytosol] + Magnesium [cytosol] + Phosphate [cytosol]. Magnesium transport via ABC system (EC 3.6.3.2), encoded by WP_023606522.1.
- Magnesium [extracellular space] -> Magnesium [cytosol]. Magnesium transport in/out via permease (no H+), encoded by WP_023605911.1.
- ATP [cytosol] + H2O [cytosol] + Mn2+ [extracellular space] -> ADP [cytosol] + H+ [cytosol] + Mn2+ [cytosol] + Phosphate [cytosol]. Manganese transport via ABC system (EC 3.6.3.35), encoded by WP_023606272.1.
- Phosphoenolpyruvate [cytosol] + D-Mannitol [extracellular space] -> D-Mannitol 1-phosphate [cytosol] + Pyruvate [cytosol]. Mannitol transport via PEP:Pyr PTS, encoded by WP_023606233.1 and M2919_RS09380 and WP_023606431.1.
- H+ [periplasm] + Octadecanoate (n-C18:0) [periplasm] -> H+ [cytosol] + Octadecanoate (n-C18:0) [cytosol]. Octadecanoate transport via proton symport, no gene assigned.
- H+ [periplasm] + Octadecenoate (n-C18:1) [periplasm] -> H+ [cytosol] + Octadecenoate (n-C18:1) [cytosol]. Octadecenoate transport via proton symport, no gene assigned.
- Phthiocerol dimycocerosate A (Mtb) [cytosol] -> Phthiocerol dimycocerosate A (Mtb) [extracellular space]. Pdima translocase, no gene assigned.
- ATP [cytosol] + H2O [cytosol] + Phosphate [extracellular space] -> ADP [cytosol] + H+ [cytosol] + 2 Phosphate [cytosol]. Phosphate transport via ABC system (EC 3.6.3.27), encoded by pstB or (pstB and pstA and pstC and WP_023606239.1).
- ATP [cytosol] + H2O [cytosol] + L-Proline [extracellular space] -> ADP [cytosol] + H+ [cytosol] + Phosphate [cytosol] + L-Proline [cytosol]. L-proline transport via ABC system, encoded by (WP_023606299.1 and WP_023606300.1) or (WP_023606639.1 and WP_023606640.1 and WP_023606641.1 and phnE).
- H+ [extracellular space] + Raffinose [extracellular space] -> H+ [cytosol] + Raffinose [cytosol]. Raffinose transport in via proton symport, no gene assigned.
- H+ [extracellular space] + Riboflavin [extracellular space] -> H+ [cytosol] + Riboflavin [cytosol]. Riboflavin transport in via proton symport, encoded by WP_023605543.1.
- Phosphoenolpyruvate [cytosol] + Salicin [extracellular space] -> Pyruvate [cytosol] + Salicin 6-phosphate [cytosol]. Salicin transport via PEP:Pyr PTS, encoded by WP_023605467.1 and M2919_RS09380 and WP_023606431.1.
- ATP [cytosol] + H2O [cytosol] + Spermidine [extracellular space] -> ADP [cytosol] + H+ [cytosol] + Phosphate [cytosol] + Spermidine [cytosol]. Spermidine transport via ABC system (EC 3.6.3.31), encoded by WP_023605841.1 and M2919_RS06260 and WP_023605843.1 and M2919_RS06250.
- Sulfur [extracellular space] <-> Sulfur [cytosol]. Sulfur diffusion, spontaneous (no gene).
- ATP [cytosol] + H2O [cytosol] + Taurine [extracellular space] -> ADP [cytosol] + H+ [cytosol] + Phosphate [cytosol] + Taurine [cytosol]. Taurine transport via ABC system (EC 3.6.3.36), encoded by WP_023606479.1 and WP_023606480.1 and WP_038100758.1.
- Phosphoenolpyruvate [cytosol] + Trehalose [extracellular space] -> Pyruvate [cytosol] + Alpha,alpha'-Trehalose 6-phosphate [cytosol]. Trehalose transport via PEP:Pyr PTS (EC 2.7.1.69), no gene assigned.
- H+ [extracellular space] + L-Tryptophan [extracellular space] <-> H+ [cytosol] + L-Tryptophan [cytosol]. L tryptophan reversible transport via proton symport, no gene assigned.
- H+ [periplasm] + Tetradecanoate (n-C14:0) [periplasm] -> H+ [cytosol] + Tetradecanoate (n-C14:0) [cytosol]. Tetradecanoate transport via proton symport, no gene assigned.
- H+ [extracellular space] + Uracil [extracellular space] -> H+ [cytosol] + Uracil [cytosol]. Uracil transport in via proton symport, encoded by WP_038100621.1.
- H+ [extracellular space] + Urate [extracellular space] <-> H+ [cytosol] + Urate [cytosol]. Urate permease, encoded by WP_023606755.1.
- ATP [cytosol] + H2O [cytosol] + L-Valine [extracellular space] -> ADP [cytosol] + H+ [cytosol] + Phosphate [cytosol] + L-Valine [cytosol]. L-valine transport via ABC system, encoded by M2919_RS00160 and WP_023605707.1 and WP_023605708.1 and WP_023605709.1 and WP_023605710.1.
- H+ [extracellular space] + L-Valine [extracellular space] <-> H+ [cytosol] + L-Valine [cytosol]. L valine reversible transport via proton symport, encoded by WP_023605999.1.
- H+ [extracellular space] + Xanthine [extracellular space] -> H+ [cytosol] + Xanthine [cytosol]. Xanthine transport in via proton symport, encoded by WP_023606755.1.
- ATP [cytosol] + H2O [cytosol] + Zinc [extracellular space] -> ADP [cytosol] + H+ [cytosol] + Phosphate [cytosol] + Zinc [cytosol]. Zinc transport via ABC system (EC 3.6.3.5), encoded by WP_023606272.1 or (WP_023605850.1 and M2919_RS06215 and WP_023606272.1).
- ATP [cytosol] + H2O [cytosol] + D-Ribose [extracellular space] -> ADP [cytosol] + H+ [cytosol] + Phosphate [cytosol] + D-Ribose [cytosol]. D-ribose transport via ABC system (EC 3.6.3.17), encoded by WP_023605924.1 and M2919_RS09090 and WP_023605927.1 and WP_038100474.1.
- ATP [cytosol] + H2O [cytosol] + D-Ribose [cytosol] -> ADP [cytosol] + H+ [cytosol] + Phosphate [cytosol] + D-Ribose [extracellular space]. D ribose transport out via ABC system, encoded by WP_023605924.1 and M2919_RS09090 and WP_023605927.1 and WP_038100474.1.

Genes: WP_023605399.1, M2919_RS00160, WP_023605707.1, WP_023605708.1, WP_023605709.1, WP_023605710.1, WP_023605467.1, M2919_RS09380, WP_023606431.1, WP_023607081.1, WP_023606652.1, WP_038100530.1, WP_023606859.1, WP_023606638.1, WP_023606639.1, WP_023606640.1, WP_023606641.1, phnE, M2919_RS06935, M2919_RS06940, M2919_RS06945, WP_023605557.1, opp3b, WP_023606518.1, WP_023606519.1, WP_023606521.1, WP_023605485.1, obgE, WP_023606662.1, WP_023605486.1, WP_023606462.1, WP_023606730.1, WP_023605846.1, M2919_RS01670, WP_023606227.1, WP_023606228.1, M2919_RS01685, WP_023605414.1, WP_023605415.1, WP_023606299.1, WP_023606300.1, WP_023606790.1, WP_023606077.1, WP_023605999.1, WP_084207184.1, WP_023606190.1, WP_023606191.1, WP_023606192.1, WP_023605401.1, WP_023605402.1, WP_023606459.1, WP_023605799.1, M2919_RS01115, WP_023605801.1, WP_023606522.1, WP_023605911.1, WP_023606272.1, WP_023606233.1, pstB, pstA, pstC, WP_023606239.1, WP_023605924.1, M2919_RS09090, WP_023605927.1, WP_038100474.1, WP_023605543.1, WP_023605841.1, M2919_RS06260, WP_023605843.1, M2919_RS06250, WP_023606479.1, WP_023606480.1, WP_038100758.1, WP_038100621.1, WP_023606755.1, WP_023605850.1, M2919_RS06215